Organism: Fragaria vesca
Source: MapMan bin assignment (PLAZA 5.0)

Genes assigned to this bin (1):
- FvH4_6g39210

MapMan bin: RNA biosynthesis > RNA polymerase II-dependent transcription > transcription initiation > SNAP snRNA transcription factor complex > component SNAPC3/SRD2
Identifier: 15.3.3.7.2
Parent bin: RNA biosynthesis > RNA polymerase II-dependent transcription > transcription initiation > SNAP snRNA transcription factor complex
